Pyridoxine 5'-phosphate biosynthesis in Microbulbifer donghaiensis

Class: Cofactor biosynthesis. Proteins placed by automatic annotation (unreviewed entries).

Sub-pathway: pyridoxine 5'-phosphate from D-erythrose 4-phosphate
Step 2 of 5: 4-phosphoerythronate dehydrogenase (EC 1.1.1.290). Genes: pdxB (SAMN04487965_3364, A0A1M5HBV6)
  4-phospho-D-erythronate + NAD(+) = (R)-3-hydroxy-2-oxo-4-phosphooxybutanoate + NADH + H(+) [RHEA:18829]
Step 3 of 5: phosphoserine transaminase (EC 2.6.1.52). Genes: serC (SAMN04487965_0629, A0A1M4W8I9)
  O-phospho-L-serine + 2-oxoglutarate = 3-phosphooxypyruvate + L-glutamate [RHEA:14329]
  4-(phosphooxy)-L-threonine + 2-oxoglutarate = (R)-3-hydroxy-2-oxo-4-phosphooxybutanoate + L-glutamate [RHEA:16573]
Step 4 of 5: 4-hydroxythreonine-4-phosphate dehydrogenase (EC 1.1.1.262). Genes: pdxA (SAMN04487965_2482, A0A1M5DSB3)
  4-(phosphooxy)-L-threonine + NAD(+) = 3-amino-2-oxopropyl phosphate + CO2 + NADH [RHEA:32275]
Step 5 of 5: pyridoxine 5'-phosphate synthase (EC 2.6.99.2). Genes: pdxJ (SAMN04487965_0814, A0A1M4WYB4)
  3-amino-2-oxopropyl phosphate + 1-deoxy-D-xylulose 5-phosphate = pyridoxine 5'-phosphate + phosphate + 2 H2O + H(+) [RHEA:15265]
